KDO(2)-lipid A biosynthesis in Mesorhizobium metallidurans STM 2683

Class: Glycolipid biosynthesis. Proteins placed by automatic annotation (unreviewed entries).

Other members. Genes: acpP (MESS2_220011, M5EMQ0), acpXL (MESS2_580037, M5ERM2)
